One subsystem of 2725477.13 (emmamglass/ProbioticsAndWomensHealth), a genome-scale metabolic model of Pseudomonas tohonis: 4 reactions and 8 genes.
The model file names no subsystems; reactions are grouped by the subsystem or pathway that their identifiers have in BiGG, VMH, KEGG or MetaCyc, so a group may be only a fragment of its pathway.
The model names genes by KEGG entries, such as vir:X953_15095. These are probably homologs, not this organism's own genes.

- Sulfatide + H2O <-> Sulfate + Cerebroside + H+ in the cytosol. Sulfatide sulfohydrolase (EC 3.1.6.1, 3.1.6.8), encoded by vir:X953_15095 or sus:Acid_7475 or pvo:PVOR_03948 or hrr:HZS55_14625.
- Cerebroside + 5-acetamido-3,5-dideoxy-D-glycero-beta-D-galacto-non-2-ulopyranosonate <-> GM4 + H2O in the cytosol. Acylneuraminyl hydrolase (EC 3.2.1.18), encoded by grw:FTO74_06220 or roo:G5S37_06950.
- Sphingomyelin + H2O <-> Ceramide + Phosphocholine + H+ in the cytosol. Sphingomyelin cholinephosphohydrolase (EC 3.1.4.12), encoded by lis:LIL_10983.
- LacCer + H2O <-> alpha-D-Galactose + Glucocerebroside in the cytosol. R06099 (EC 3.2.1.23), encoded by kpnk:BN49_2708.

Genes: vir:X953_15095, sus:Acid_7475, pvo:PVOR_03948, hrr:HZS55_14625, lis:LIL_10983, kpnk:BN49_2708, grw:FTO74_06220, roo:G5S37_06950

Subsystem: Sphingolipid metabolism